One subsystem of Photobacterium_phosphoreum_S20_bc16_testmultiplegenomes (TheMEMOLab/SalmonMicrobialGenomeAtlas_SMGA), a genome-scale metabolic model of Photobacterium phosphoreum: 15 reactions and 19 genes.

1. N-acetylgalactosamine-6-phosphate amidohydrolase
   N-Acetyl-D-galactosamine 6-phosphate + H2O → Acetate + D-galactosamine-6-phosphate  (cytosol)
   Genes: Photobacterium_phosphoreum_S20_bc16__testmultiplegenomes.RAST.CDS.3107 or Photobacterium_phosphoreum_S20_bc16__testmultiplegenomes.RAST.CDS.3958

2. Hexosaminidase, EC 3.2.1.52
   N,N-diacetylchitobiose + H2O ⇌ 2 N-acetyl-D-glucosamine  (cytosol)
   Genes: Photobacterium_phosphoreum_S20_bc16__testmultiplegenomes.RAST.CDS.900 or Photobacterium_phosphoreum_S20_bc16__testmultiplegenomes.RAST.CDS.1387 or Photobacterium_phosphoreum_S20_bc16__testmultiplegenomes.RAST.CDS.3117

3. N-Acetylglucosamine Kinase, EC 2.7.1.59
   N-acetyl-D-glucosamine + ATP → N-acetyl-D-glucosamine 6-phosphate(2-) + ADP + H+  (cytosol)
   Genes: Photobacterium_phosphoreum_S20_bc16__testmultiplegenomes.RAST.CDS.188

4. N-Acetylglucosamine-6-Phosphate Deacetylase, EC 3.5.1.25
   N-acetyl-D-glucosamine 6-phosphate(2-) + H2O → Acetate + D-Glucosamine 6-phosphate  (cytosol)
   Genes: Photobacterium_phosphoreum_S20_bc16__testmultiplegenomes.RAST.CDS.3107 or Photobacterium_phosphoreum_S20_bc16__testmultiplegenomes.RAST.CDS.3958

5. Glucosamine-6-Phosphate Deaminase, EC 3.5.99.6
   D-Glucosamine 6-phosphate + H2O → D-Fructose 6-phosphate + Ammonium  (cytosol)
   Genes: Photobacterium_phosphoreum_S20_bc16__testmultiplegenomes.RAST.CDS.902

6. Glutamine-Fructose-6-Phosphate Transaminase, EC 2.6.1.16
   D-Fructose 6-phosphate + L-glutamine → D-Glucosamine 6-phosphate + L-glutamate  (cytosol)
   Genes: Photobacterium_phosphoreum_S20_bc16__testmultiplegenomes.RAST.CDS.1764

7. N-acetylmannosamine 6-phosphate epimerase, EC 5.1.3.9
   N-acetyl-D-mannosamine 6-phosphate(2-) ⇌ N-acetyl-D-glucosamine 6-phosphate(2-)  (cytosol)
   Genes: Photobacterium_phosphoreum_S20_bc16__testmultiplegenomes.RAST.CDS.3975

8. UDP-N-Acetylglucosamine Diphosphorylase, EC 2.7.7.23
   N-Acetyl-D-glucosamine 1-phosphate + H+ + UTP → Diphosphate + UDP-N-acetyl-alpha-D-glucosamine(2-)  (cytosol)
   Genes: Photobacterium_phosphoreum_S20_bc16__testmultiplegenomes.RAST.CDS.1766 and Photobacterium_phosphoreum_S20_bc16__testmultiplegenomes.RAST.CDS.1766

9. UDP-N-acetylglucosamine 2-epimerase, EC 5.1.3.14
   UDP-N-acetyl-alpha-D-glucosamine(2-) ⇌ UDP-N-acetyl-D-mannosamine  (cytosol)
   Genes: Photobacterium_phosphoreum_S20_bc16__testmultiplegenomes.RAST.CDS.2526

10. UDP-N-acetyl-D-glucosamine 2-epimerase (Hydrolysis), EC 3.2.1.183, 5.1.3.14, 5.1.3.7
   H2O + UDP-N-acetyl-alpha-D-glucosamine(2-) ⇌ N-acetyl-D-mannosamine + H+ + UDP  (cytosol)
   Genes: Photobacterium_phosphoreum_S20_bc16__testmultiplegenomes.RAST.CDS.2526

11. N-acetylneuraminate synthase
   N-acetyl-D-mannosamine + H2O + Phosphoenolpyruvate → N-acetylneuraminate + phosphate  (cytosol)
   Genes: Photobacterium_phosphoreum_S20_bc16__testmultiplegenomes.RAST.CDS.2524

12. N-Acetylneuraminate lyase, EC 4.1.3.3
   N-acetylneuraminate → N-acetyl-D-mannosamine + Pyruvate  (cytosol)
   Genes: Photobacterium_phosphoreum_S20_bc16__testmultiplegenomes.RAST.CDS.3973

13. N-Acetyl-D-Mannosamine Kinase, EC 2.7.1.60
   N-acetyl-D-mannosamine + ATP → N-acetyl-D-mannosamine 6-phosphate(2-) + ADP + H+  (cytosol)
   Genes: Photobacterium_phosphoreum_S20_bc16__testmultiplegenomes.RAST.CDS.3976

14. UDP-N-acetylglucosamine acyltransferase, EC 2.3.1.129
   (R)-3-Hydroxytetradecanoyl-[acyl-carrier protein] + UDP-N-acetyl-alpha-D-glucosamine(2-) ⇌ acyl carrier protein + UDP-3-O-(3-hydroxytetradecanoyl)-N-acetylglucosamine  (cytosol)
   Genes: Photobacterium_phosphoreum_S20_bc16__testmultiplegenomes.RAST.CDS.2380 or (Photobacterium_phosphoreum_S20_bc16__testmultiplegenomes.RAST.CDS.2779 or Photobacterium_phosphoreum_S20_bc16__testmultiplegenomes.RAST.CDS.3816 or Photobacterium_phosphoreum_S20_bc16__testmultiplegenomes.RAST.CDS.3817)

15. UDP-N-acetylglucosamine 1-carboxyvinyltransferase (EC 2.5.1.7)
   Phosphoenolpyruvate + UDP-N-acetyl-alpha-D-glucosamine(2-) ⇌ phosphate + UDP-N-acetyl-3-O-(1-carboxyvinyl)-D-glucosamine  (cytosol)
   Genes: Photobacterium_phosphoreum_S20_bc16__testmultiplegenomes.RAST.CDS.2125

Subsystem: Aminosugar metabolism